Purine salvage in Loktanella salsilacus 1A07899

Genome GCF_024206795.1 (Alphaproteobacteria); 5 of 5 orthologous groups present.

- DeoD, Purine-nucleoside phosphorylase (COG0813; EC 2.4.2.1): KBW81_RS01470 (WP_090189520.1, 234 aa)
- XapA, Purine nucleoside phosphorylase (COG0005; EC 2.4.2.1): KBW81_RS13385 (WP_254247516.1, 291 aa)
- Apt, Adenine/guanine phosphoribosyltransferases (COG0503; EC 2.4.2.7): KBW81_RS13390 (WP_090185768.1, 176 aa)
- HptA, Hypoxanthine-guanine phosphoribosyltransferase (COG0634; EC 2.4.2.8): KBW81_RS07085 (WP_090184923.1, 180 aa)
- Hpt1, Hypoxanthine phosphoribosyltransferase (COG2236; EC  2.4.2.8;EC 2.4.2.22): KBW81_RS06245 (WP_090183890.1, 181 aa)
